Prdm8
Organism: Mus musculus (translated from human by orthology)
Evidence: text mining, prediction, high-throughput screens or automatic expansion of pathway diagrams; not curated as such by hand
Identifier: Q8BZ97
Protein name: PR domain zinc finger protein 8

Text-mined or predicted regulation:
Prdm14 (PR domain zinc finger protein 14) regulates transcription of Prdm8 [PAZAR, DoRothEA confidence D; PMID 20953172]
Transcription factors without a cited paper, each regulates transcription of Prdm8: Ctcf [HOCOMOCO, JASPAR, PAZAR, DoRothEA confidence C]; Egr1, Ets1, Tfap2c [PAZAR, DoRothEA confidence D]; Fli1, Snapc4 [ReMap, DoRothEA confidence D]; Nfkb2 [HOCOMOCO, JASPAR, ReMap, DoRothEA confidence C]; Stat5b [ARACNe-GTEx, ReMap, DoRothEA confidence C]; Suz12, Tcf12 [ENCODE-proximal]